Pathway: Flagellar assembly - Acinetobacter pittii
KEGG pathway acc02040
Organism: Acinetobacter pittii (Prokaryotes > Bacteria > other Gammaproteobacteria > Acinetobacter)
Projected from a reference pathway through KEGG orthologs, so not all of it need apply to this organism.
Class: Cellular Processes > Cell motility

## Genes
- rpoD (BDGL_002162): RNA polymerase primary sigma factor [K03086]
- rpoN (BDGL_003531): RNA polymerase sigma-54 factor [K03092]
